# Glyoxylate and dicarboxylate metabolism - Clostridium scindens
KEGG pathway csci00630
Organism: Clostridium scindens (Prokaryotes > Bacteria > Clostridia > Lachnoclostridium)
The steps and any description are KEGG's general ones. This genome's genes are matched to them by orthology.
Class: Metabolism > Carbohydrate metabolism

## Reactions
2-Phosphoglycolate => Glycolate. 2-Phosphoglycolate + H2O <=> Glycolate + Orthophosphate (R01334, EC 3.1.3.18). Catalysed by phosphoglycolate phosphatase: gph_1 (HDCHBGLK_00701), HDCHBGLK_03145, gph_3 (HDCHBGLK_03430).
Glycine => L-Serine. 5,10-Methylenetetrahydrofolate + Glycine + H2O <=> Tetrahydrofolate + L-Serine (R00945, EC 2.1.2.1). Catalysed by glycine hydroxymethyltransferase: glyA (HDCHBGLK_03534).
Glycine => Ammonia. Glycine + Tetrahydrofolate + NAD+ <=> 5,10-Methylenetetrahydrofolate + Ammonia + CO2 + NADH + H+ (R01221, EC 1.4.1.27). Catalysed by glycine cleavage system P protein (glycine dehydrogenase) subunit 1: gcvPA (HDCHBGLK_03305); glycine cleavage system P protein (glycine dehydrogenase) subunit 2: gcvPB (HDCHBGLK_03304); dihydrolipoyl dehydrogenase: pdhD_1 (HDCHBGLK_02184), pdhD_2 (HDCHBGLK_03303); glycine cleavage system T protein (aminomethyltransferase): gcvT (HDCHBGLK_03307); glycine cleavage system H protein: gcvH (HDCHBGLK_03306).
Acetyl-CoA + Oxaloacetate <=> Citrate. Citrate + CoA <=> Acetyl-CoA + H2O + Oxaloacetate (R00351, EC 2.3.3.5). Catalysed by 2-methylcitrate synthase: prpC2 (HDCHBGLK_01256).
L-Glutamate => L-Glutamine. ATP + L-Glutamate + Ammonia <=> ADP + Orthophosphate + L-Glutamine (R00253, EC 6.3.1.2). Catalysed by glutamine synthetase: glnA_1 (HDCHBGLK_00646), glnA_2 (HDCHBGLK_01655).
D-Glycerate <=> 2-Hydroxy-3-oxopropanoate. D-Glycerate + NAD+ <=> 2-Hydroxy-3-oxopropanoate + NADH + H+ (R01745, EC 1.1.1.60). Catalysed by 2-hydroxy-3-oxopropionate reductase: garR_2 (HDCHBGLK_03266).
D-Glycerate <=> 2-Hydroxy-3-oxopropanoate. D-Glycerate + NADP+ <=> 2-Hydroxy-3-oxopropanoate + NADPH + H+ (R01747, EC 1.1.1.60). Catalysed by 2-hydroxy-3-oxopropionate reductase: garR_2.
D-Glycerate => 2-Phospho-D-glycerate. D-Glycerate + ATP <=> 2-Phospho-D-glycerate + ADP (R08572, EC 2.7.1.165). Catalysed by glycerate 2-kinase: garK (HDCHBGLK_01777).
4-Hydroxy-2-oxoglutarate <=> Pyruvate + Glyoxylate (R00470, EC 4.1.3.42). Catalysed by 2-dehydro-3-deoxyphosphogluconate aldolase / (4S)-4-hydroxy-2-oxoglutarate aldolase: eda (HDCHBGLK_00713).

## Compounds on the reference map, across all species
Oxygen; CO2; Ammonia; Pyruvate; Acetyl-CoA; L-Glutamate; 2-Oxoglutarate; Hydrogen peroxide; Acetate; Oxaloacetate; Glycine; Succinate; Glyoxylate; L-Aspartate; Formate; L-Glutamine; L-Serine; Succinyl-CoA; Propanoyl-CoA; Glycerone phosphate; Butanoyl-CoA; (S)-Malate; Citrate; Glycolate; Hydroxypyruvate; 3-Phospho-D-glycerate; Oxalate; D-Glycerate; Glycolaldehyde; Isocitrate; Oxalyl-CoA; Acetoacetyl-CoA; cis-Aconitate; meso-Tartaric acid; 2-Phospho-D-glycerate; (S)-Methylmalonyl-CoA; Formyl-CoA; Crotonoyl-CoA; Pentanoyl-CoA; (R,R)-Tartaric acid; Dihydroxyfumarate; 2-Phosphoglycolate; 4-Hydroxy-2-oxoglutarate; 2-Hydroxy-3-oxopropanoate; D-Ribulose 1,5-bisphosphate; (R)-Methylmalonyl-CoA; Ethylene glycol; Mesaconate; 3-Ethylmalate; 3-Oxalomalate; 3-Propylmalate; Formyl phosphate; 2-Hydroxy-3-oxoadipate; 2-Hydroxy-3-oxosuccinate; trans-2,3-Epoxysuccinate; (R)-3-Hydroxybutanoyl-CoA; L-threo-3-Methylaspartate; L-Malyl-CoA; Iminoaspartate; L-erythro-3-Methylmalyl-CoA; 2-Methylfumaryl-CoA; N-Formylderivatives; (2S)-Ethylmalonyl-CoA; (2S)-Methylsuccinyl-CoA; D-erythro-3-Hydroxyaspartate; (2R)-Ethylmalonyl-CoA; D-Ribulose 1-phosphate

## Modules complete in this genome
Glycine cleavage system (M00621)

## Related pathways
Glycolysis / Gluconeogenesis; Citrate cycle (TCA cycle); Pentose phosphate pathway; Ascorbate and aldarate metabolism; Fatty acid degradation; Purine metabolism; Alanine, aspartate and glutamate metabolism; Glycine, serine and threonine metabolism; Cysteine and methionine metabolism; Pyruvate metabolism; Carbon fixation by Calvin cycle; Vitamin B6 metabolism; Nitrogen metabolism
